One subsystem of EMBL GEMs Sediminimonas qiaohouensis DSM 21189, a genome-scale metabolic model of Sediminimonas qiaohouensis DSM 21189: 3 reactions and 3 genes.
The model file names no subsystems; reactions are grouped by the subsystem or pathway that their identifiers have in BiGG, VMH, KEGG or MetaCyc, so a group may be only a fragment of its pathway.

- CoA + H2O => 2 H+ + Pantetheine 4'-phosphate + Adenosine 3',5'-bisphosphate in the cytosol. Acyl Carrier Protein Synthase (EC 3.6.1.-), encoded by WP_037374028.1.
- 2 S-Adenosyl-L-methionine + Coproporphyrinogen III + 2 NADPH + 2 Ferredoxin (oxidized form 4:2) => 2 CO2 + 2 5'-Deoxyadenosine + 2 H+ + 2 L-Methionine + 2 NADP+ + Protoporphyrinogen IX + 2 Ferredoxin (reduced form 4:2) in the cytosol. Oxygen Independent coproporphyrinogen-III oxidase, encoded by WP_037374019.1.
- D-4'-Phosphopantothenate + CTP + L-Cysteine => N-((R)-4-Phosphopantothenoyl)-L-cysteine + CDP + H+ + Phosphate in the cytosol. Phosphopantothenate-cysteine ligase (EC 6.3.2.5), encoded by WP_026758151.1.

Genes: WP_037374028.1, WP_037374019.1, WP_026758151.1

Subsystem: Vitamins and Cofactor Biosynthesis